Organism: Actinidia chinensis
Source: MapMan bin assignment (PLAZA 5.0)

Genes assigned to this bin (3):
- Actinidia14887
- Actinidia13661
- Actinidia32009

MapMan bin: Cell wall organisation > sporopollenin > biosynthesis > tetraketide alpha-pyrone reductase (TKPR)
Identifier: 21.8.1.6
Parent bin: Cell wall organisation > sporopollenin > biosynthesis
